Pentose phosphate pathway - Vibrio neocaledonicus
KEGG pathway vnl00030
Organism: Vibrio neocaledonicus (Prokaryotes > Bacteria > other Gammaproteobacteria > Vibrio)
The steps and any description are KEGG's general ones. This genome's genes are matched to them by orthology.
Only part of this genome's gene assignments is listed here.
Class: Metabolism > Carbohydrate metabolism

Pentose phosphate pathway (Pentose phosphate cycle) (module M00004, complete in this genome):
1) beta-D-Glucose 6-phosphate => D-Glucono-1,5-lactone 6-phosphate. beta-D-Glucose 6-phosphate + NADP+ <=> D-Glucono-1,5-lactone 6-phosphate + NADPH + H+ (R02736, EC 1.1.1.363, 1.1.1.49). Catalysed by glucose-6-phosphate 1-dehydrogenase: D3H41_08950. Alternatively: beta-D-Glucose 6-phosphate + NAD+ <=> D-Glucono-1,5-lactone 6-phosphate + NADH + H+ (R10907, EC 1.1.1.363). Catalysed by glucose-6-phosphate 1-dehydrogenase: D3H41_08950.
2) D-Glucono-1,5-lactone 6-phosphate => 6-Phospho-D-gluconate. D-Glucono-1,5-lactone 6-phosphate + H2O <=> 6-Phospho-D-gluconate (R02035, EC 3.1.1.31). Catalysed by 6-phosphogluconolactonase: pgl (D3H41_08945).
3) 6-Phospho-D-gluconate => D-Ribulose 5-phosphate. 6-Phospho-D-gluconate + NADP+ <=> D-Ribulose 5-phosphate + CO2 + NADPH + H+ (R01528, EC 1.1.1.44). Catalysed by 6-phosphogluconate dehydrogenase: gnd (D3H41_08940). Alternatively: 6-Phospho-D-gluconate + NAD+ <=> D-Ribulose 5-phosphate + CO2 + NADH + H+ (R10221, EC 1.1.1.343). Catalysed by 6-phosphogluconate dehydrogenase: gnd.
4) D-Ribulose 5-phosphate <=> D-Xylulose 5-phosphate (R01529, EC 5.1.3.1). Catalysed by ribulose-phosphate 3-epimerase: D3H41_14910.
5) From the product of step 3: D-Ribulose 5-phosphate <=> D-Ribose 5-phosphate. D-Ribose 5-phosphate <=> D-Ribulose 5-phosphate (R01056, EC 5.3.1.6). Catalysed by ribose 5-phosphate isomerase A: rpiA (D3H41_14025).
6) D-Ribose 5-phosphate + D-Xylulose 5-phosphate <=> Sedoheptulose 7-phosphate + D-Glyceraldehyde 3-phosphate. Sedoheptulose 7-phosphate + D-Glyceraldehyde 3-phosphate <=> D-Ribose 5-phosphate + D-Xylulose 5-phosphate (R01641, EC 2.2.1.1). Catalysed by transketolase: tkt (D3H41_14085), tkt (D3H41_20065).
7) Sedoheptulose 7-phosphate + D-Glyceraldehyde 3-phosphate <=> D-Erythrose 4-phosphate + D-Fructose 6-phosphate (R08575, EC 2.2.1.2). Catalysed by transaldolase: tal (D3H41_20060).
8) D-Erythrose 4-phosphate + D-Xylulose 5-phosphate <=> D-Fructose 6-phosphate + D-Glyceraldehyde 3-phosphate. D-Fructose 6-phosphate + D-Glyceraldehyde 3-phosphate <=> D-Erythrose 4-phosphate + D-Xylulose 5-phosphate (R01067, EC 2.2.1.1). Catalysed by transketolase: tkt.
9) D-Fructose 6-phosphate <=> alpha-D-Glucose 6-phosphate. alpha-D-Glucose 6-phosphate <=> D-Fructose 6-phosphate (R13199, EC 5.3.1.9). Catalysed by glucose-6-phosphate isomerase: D3H41_14865.
10) alpha-D-Glucose 6-phosphate <=> beta-D-Glucose 6-phosphate (R02739, EC 5.3.1.9). Catalysed by glucose-6-phosphate isomerase: D3H41_14865.

Entner-Doudoroff pathway, glucose-6P => glyceraldehyde-3P + pyruvate (module M00008, complete in this genome):
1) beta-D-Glucose 6-phosphate => D-Glucono-1,5-lactone 6-phosphate. Reaction R02736 (D3H41_08950), as in step 1 of module M00004.
2) D-Glucono-1,5-lactone 6-phosphate => 6-Phospho-D-gluconate. Reaction R02035 (pgl), as in step 2 of module M00004.
3) 6-Phospho-D-gluconate => 2-Dehydro-3-deoxy-6-phospho-D-gluconate. 6-Phospho-D-gluconate <=> 2-Dehydro-3-deoxy-6-phospho-D-gluconate + H2O (R02036, EC 4.2.1.12). Catalysed by phosphogluconate dehydratase: D3H41_00295.
4) 2-Dehydro-3-deoxy-6-phospho-D-gluconate <=> D-Glyceraldehyde 3-phosphate + Pyruvate (R05605, EC 4.1.2.14). Catalysed by 2-dehydro-3-deoxyphosphogluconate aldolase / (4S)-4-hydroxy-2-oxoglutarate aldolase: D3H41_00310, D3H41_17435.

Formaldehyde assimilation, ribulose monophosphate pathway (module M00345, partly present):
1) D-Ribulose 5-phosphate + Formaldehyde <=> D-arabino-Hex-3-ulose 6-phosphate. Reaction R05338.
2) D-arabino-Hex-3-ulose 6-phosphate <=> D-Fructose 6-phosphate. Reaction R05339.
3) D-Fructose 6-phosphate => D-Fructose 1,6-bisphosphate. ATP + D-Fructose 6-phosphate <=> ADP + D-Fructose 1,6-bisphosphate (R00756, EC 2.7.1.11). Catalysed by 6-phosphofructokinase 1: D3H41_15500.
4) D-Fructose 1,6-bisphosphate <=> D-Glyceraldehyde 3-phosphate. D-Fructose 1,6-bisphosphate <=> Glycerone phosphate + D-Glyceraldehyde 3-phosphate (R01068, EC 4.1.2.13). Catalysed by fructose-bisphosphate aldolase, class II: D3H41_14060.

Further reactions:
- D-Ribose 5-phosphate <=> 5-Phospho-alpha-D-ribose 1-diphosphate. ATP + D-Ribose 5-phosphate <=> AMP + 5-Phospho-alpha-D-ribose 1-diphosphate (R01049, EC 2.7.6.1). Catalysed by ribose-phosphate pyrophosphokinase: D3H41_03800.
- 2-Dehydro-3-deoxy-D-gluconate => 2-Dehydro-3-deoxy-6-phospho-D-gluconate. ATP + 2-Dehydro-3-deoxy-D-gluconate <=> ADP + 2-Dehydro-3-deoxy-6-phospho-D-gluconate (R01541, EC 2.7.1.45). Catalysed by 2-dehydro-3-deoxygluconokinase: D3H41_17430.
- D-Fructose 1,6-bisphosphate => D-Fructose 6-phosphate. D-Fructose 1,6-bisphosphate + H2O <=> D-Fructose 6-phosphate + Orthophosphate (R00762, EC 3.1.3.11). Catalysed by fructose-1,6-bisphosphatase II: glpX (D3H41_01220); fructose-1,6-bisphosphatase I: D3H41_01545.
- alpha-D-Glucose 6-phosphate <=> beta-D-Fructose 6-phosphate (R02740, EC 5.3.1.9). Catalysed by glucose-6-phosphate isomerase: D3H41_14865.
- D-Gluconic acid => 6-Phospho-D-gluconate. ATP + D-Gluconic acid <=> ADP + 6-Phospho-D-gluconate (R01737, EC 2.7.1.12). Catalysed by gluconokinase: D3H41_00300.
- D-Ribose <=> D-Ribose 5-phosphate. ATP + D-Ribose <=> ADP + D-Ribose 5-phosphate (R01051, EC 2.7.1.15). Catalysed by ribokinase: D3H41_19320.
- alpha-D-Ribose 1-phosphate <=> D-Ribose 5-phosphate (R01057, EC 5.4.2.2, 5.4.2.7). Catalysed by phosphoglucomutase: D3H41_04285; phosphopentomutase: D3H41_13165.
- 2-Deoxy-D-ribose 1-phosphate <=> 2-Deoxy-D-ribose 5-phosphate (R02749, EC 5.4.2.7). Catalysed by phosphopentomutase: D3H41_13165.
- 2-Deoxy-D-ribose 5-phosphate <=> D-Glyceraldehyde 3-phosphate. 2-Deoxy-D-ribose 5-phosphate <=> D-Glyceraldehyde 3-phosphate + Acetaldehyde (R01066, EC 4.1.2.4). Catalysed by deoxyribose-phosphate aldolase: D3H41_13175.
- Deoxyribose <=> 2-Deoxy-D-ribose 5-phosphate. 2-Deoxy-D-ribose 5-phosphate + ADP <=> Deoxyribose + ATP (R02750, EC 2.7.1.15). Catalysed by ribokinase: D3H41_19320.

Modules complete in this genome:
- Pentose phosphate pathway (Pentose phosphate cycle) (M00004)
- PRPP biosynthesis, ribose-5P => PRPP (M00005)
- Pentose phosphate pathway, oxidative phase, glucose-6P => ribulose-5P (M00006)
- Pentose phosphate pathway, non-oxidative phase, fructose-6P => ribose-5P (M00007)
- Entner-Doudoroff pathway, glucose-6P => glyceraldehyde-3P + pyruvate (M00008)
